MapMan bin: Photosynthesis > photophosphorylation > photosystem II > assembly > HCF244-OHP assembly factor complex > scaffold component HCF244
Species: Lactuca sativa
Database: MapMan bin assignment (PLAZA 5.0)
Identifier: 1.1.1.3.7.1
Parent bin: Photosynthesis > photophosphorylation > photosystem II > assembly > HCF244-OHP assembly factor complex

Genes assigned to this bin (1):
- Lsat_1_v5_gn_8_120201
